Pathway: Valine, leucine and isoleucine degradation - Sulfuricella denitrificans
KEGG pathway sdr00280
Organism: Sulfuricella denitrificans (Prokaryotes > Bacteria > Betaproteobacteria > Sulfuricella)
The steps and any description are KEGG's general ones. This genome's genes are matched to them by orthology.
Class: Metabolism > Amino acid metabolism

Reactions
* L-Leucine <=> 4-Methyl-2-oxopentanoate. L-Leucine + 2-Oxoglutarate <=> 4-Methyl-2-oxopentanoate + L-Glutamate (R01090, EC 2.6.1.42). Catalysed by branched-chain amino acid aminotransferase: SCD_n01959.
* Enzyme N6-(dihydrolipoyl)lysine => Enzyme N6-(lipoyl)lysine. Enzyme N6-(dihydrolipoyl)lysine + NAD+ <=> Enzyme N6-(lipoyl)lysine + NADH + H+ (R07618, EC 1.8.1.4). Catalysed by dihydrolipoyl dehydrogenase: lpdA3 (SCD_n01502), SCD_n00853, SCD_n02704.
* L-Valine <=> 3-Methyl-2-oxobutanoic acid. L-Valine + 2-Oxoglutarate <=> 3-Methyl-2-oxobutanoic acid + L-Glutamate (R01214, EC 2.6.1.42). Catalysed by branched-chain amino acid aminotransferase: SCD_n01959.
* L-Isoleucine <=> (S)-3-Methyl-2-oxopentanoic acid. L-Isoleucine + 2-Oxoglutarate <=> (S)-3-Methyl-2-oxopentanoic acid + L-Glutamate (R02199, EC 2.6.1.42). Catalysed by branched-chain amino acid aminotransferase: SCD_n01959.
